MapMan bin: Protein modification > lipidation > glycophosphatidylinositol (GPI) anchor addition > GPI transamidase complex > component PIG-U
Species: Eucalyptus grandis
Database: MapMan bin assignment (PLAZA 5.0)
Identifier: 18.3.4.2.4
Parent bin: Protein modification > lipidation > glycophosphatidylinositol (GPI) anchor addition > GPI transamidase complex

Genes assigned to this bin (1):
- LOC104443770 (phosphatidylinositol glycan anchor biosynthesis class U protein)
